Pectin degradation in Kocuria sediminis

Class: Glycan metabolism. Proteins placed by automatic annotation (unreviewed entries).

Sub-pathway: 2-dehydro-3-deoxy-D-gluconate from pectin
Step 4 of 5: 5-dehydro-4-deoxy-D-glucuronate isomerase (EC 5.3.1.17). Genes: kduI (GMA12_09535, A0A6N8GM83)
  5-dehydro-4-deoxy-D-glucuronate = 3-deoxy-D-glycero-2,5-hexodiulosonate [RHEA:23896]
